A KEGG organism pathway
Organism: Bombus impatiens (common eastern bumble bee) (Eukaryotes > Animals > Insects > Hymenoptera)
The steps and any description are KEGG's general ones. This genome's genes are matched to them by orthology.

## Genes
  mtSSB (100746470): single-stranded DNA-binding protein, mitochondrial [K03111]
  Pms2 (100748372): mismatch repair endonuclease PMS2 isoform X2 [K10858]
  Mlh1 (100747510): DNA mismatch repair protein Mlh1 isoform X1 [K08734]
  Msh6 (100745752): probable DNA mismatch repair protein Msh6 [K08737]
  spel1 (100745953): DNA mismatch repair protein Msh2 isoform X1 [K08735]
  Gnf1 (100741454): replication factor C subunit 1 [K10754]
  RfC4 (100741414): replication factor C subunit 2 [K10755]
  100749976: replication factor C subunit 4 [K10755]
  RfC3 (100741701): replication factor C subunit 5 isoform X1 [K10756]
  RfC38 (100743082): replication factor C subunit 3 [K10756]
  PCNA (100740536): proliferating cell nuclear antigen [K04802]
  tos (100740396): exonuclease 1 isoform X1 [K10746; EC 3.1.-.-]
  RpA-70 (100747726): replication protein A 70 kDa DNA-binding subunit isoform X1 [K07466]
  100746970: replication protein A 32 kDa subunit isoform X1 [K10739]
  100747206: replication protein A 32 kDa subunit-like [K10739]
  100750109: uncharacterized protein LOC100750109 [K10740]
  DNApol-delta (100743961): DNA polymerase delta catalytic subunit isoform X2 [K02327; EC 2.7.7.7]
  100740047: DNA polymerase delta small subunit-like [K02328]
  100749399: DNA polymerase delta subunit 2 isoform X1 [K02328]
  100749133: DNA polymerase delta subunit 3 [K03504]
  DNAlig1 (100748010): DNA ligase 1 isoform X1 [K10747; EC 6.5.1.1, 6.5.1.6, 6.5.1.7]

The pathway described above: Mismatch repair - Bombus impatiens (common eastern bumble bee)
KEGG pathway bim03430
Class: Genetic Information Processing > Replication and repair
